Organism: Solanum tuberosum
Source: MapMan bin assignment (PLAZA 5.0)

Genes assigned to this bin (1):
- LOC102583635 (replication factor C subunit 2)

MapMan bin: Cell cycle organisation > DNA replication > elongation > DNA-tracking platform > PCNA sliding clamp loader complex > component RFC4
Identifier: 13.2.3.4.2.4
Parent bin: Cell cycle organisation > DNA replication > elongation > DNA-tracking platform > PCNA sliding clamp loader complex
